Organism: Triticum aestivum
Source: MapMan bin assignment (PLAZA 5.0)

Genes assigned to this bin (2):
- LOC123063591 (uridylate kinase)
- LOC123072733 (uridylate kinase)

MapMan bin: Nucleotide metabolism > pyrimidines > phosphotransfers > plastidial UMP kinase (PUMPKIN)
Identifier: 6.2.3.2
Parent bin: Nucleotide metabolism > pyrimidines > phosphotransfers
